293424.7 (emmamglass/bacterialvaginosis_interactions): Transport
Organism: uncultured Gardnerella sp.
65 reactions.
The model file names no subsystems; reactions are grouped by the subsystem or pathway that their identifiers have in BiGG, VMH, KEGG or MetaCyc, so a group may be only a fragment of its pathway.

reaction | equation | compartment | EC | gene rule | PMID
rxn10415_c: L-cystine transport via ABC system | L-Cystine [extracellular] + H2O [extracellular] + ATP [cytosol] => L-Cystine [cytosol] + ADP [cytosol] + Phosphate [cytosol] + H+ [cytosol] | several | 3.A.1.3.- | - | -
rxn09799_c: 3-methyl-2-oxobutanoate transport, diffusion, mitochondrial | 3-Methyl-2-oxobutanoate [extracellular] <=> 3-Methyl-2-oxobutanoate [cytosol] | several | - | - | -
rxn09729_c: panthetheine 4'-phosphate reversible mitochondrial transport | Phosphopantetheine [extracellular] <=> Phosphopantetheine [cytosol] | several | - | - | -
rxn13679_c: Co(III) Reductase: S. oneidensis | methymenaquinol 7 [extracellular] + 2 Co3+ [extracellular] <=> methylmenaquinone 7 [cytosol] + 2 H+ [cytosol] + 2 Co2+ [cytosol] | several | - | - | -
rxn05522_c: citrate transport in via Co complex | H+ [extracellular] + Citrate [extracellular] + Co2+ [extracellular] <=> H+ [cytosol] + Citrate [cytosol] + Co2+ [cytosol] | several | - | - | -
rxn34088_c: JM_Cre_733 | Oxaloacetate [extracellular] + Citrate [extracellular] + H+ [extracellular] <=> Oxaloacetate [cytosol] + H+ [cytosol] + Citrate [cytosol] | several | - | - | -
rxn34518_c: Dicarboxylate/tricarboxylate carrier (oaa:cit) | Oxaloacetate [extracellular] + Citrate [extracellular] <=> Oxaloacetate [cytosol] + Citrate [cytosol] | several | - | - | -
rxn13752_c: Tetrathionate Reductase | Tetrathionate [extracellular] + methymenaquinol 7 [extracellular] <=> 2 H2S2O3 [cytosol] + methylmenaquinone 7 [cytosol] | several | - | - | -
rxn30531_c: Trithionate Reductase | Menaquinol 8 [extracellular] + Trithionate [extracellular] <=> Menaquinone 8 [cytosol] + Sulfite [cytosol] + H2S2O3 [cytosol] | several | - | - | -
rxn13703_c: Fe (III) Reductase (methylmenaquinone 7: 2H per 2 e-) | 2 fe3 [extracellular] + methymenaquinol 7 [extracellular] <=> 2 H+ [cytosol] + 2 Fe2+ [cytosol] + methylmenaquinone 7 [cytosol] | several | - | - | -
rxn30281_c: Dipeptide transport (met-ala) | L-met-L-ala [extracellular] <=> L-met-L-ala [cytosol] | several | - | - | -
rxn46442_c | H+ [extracellular] + Malonate [extracellular] + Na+ [extracellular] <=> CO2 [cytosol] + Acetate [cytosol] + Na+ [cytosol] | several | 7.2.4.d | - | -
rxn13290_c: farnesyl diphosphate transport (mitochondrial) | Farnesyldiphosphate [extracellular] <=> Farnesyldiphosphate [cytosol] | several | - | - | -
rxn32282_c: - | Malonyl-CoA [extracellular] <=> Malonyl-CoA [cytosol] | several | - | - | -
rxn08186_c: calcium (Ca+2) transport via diffusion (extracellular to periplasm) | Ca2+ [extracellular] <=> Ca2+ [cytosol] | several | - | - | -
rxn32983_c: Selenite transport via diffusion | Selenite [extracellular] <=> Selenite [cytosol] | several | - | - | -
rxn29219_c: TRANS-RXN0-479.cp | Selenite [extracellular] + H2O [extracellular] + ATP [cytosol] <=> ADP [cytosol] + Phosphate [cytosol] + H+ [cytosol] + Selenite [cytosol] | several | - | - | -
rxn08009_c: LalaDgluMdapDala (pentapeptide) transport via diffusion (extracellular to periplasm) | L-alanine-D-glutamate-meso-2,6-diaminoheptanedioate-D-alanine [extracellular] <=> L-alanine-D-glutamate-meso-2,6-diaminoheptanedioate-D-alanine [cytosol] | several | - | - | -
rxn09842_c: fatty acid peroxisomal transport | tetracosanoate [extracellular] <=> tetracosanoate [cytosol] | several | - | - | -
rxn29218_c: TRANS-RXN0-478.cp | Selenate [extracellular] + H2O [extracellular] + ATP [cytosol] <=> ADP [cytosol] + Phosphate [cytosol] + H+ [cytosol] + Selenate [cytosol] | several | - | - | -
rxn13121_c: Transport of dethiobiotin, mitochondrial | Dethiobiotin [extracellular] <=> Dethiobiotin [cytosol] | several | - | - | -
rxn29220_c: TRANS-RXN0-480.cp | Selenocysteine [extracellular] <=> Selenocysteine [cytosol] | several | - | - | -
rxn30269_c: Dipeptide transport (ala-gln) | L-ala-L-gln [extracellular] <=> L-ala-L-gln [cytosol] | several | - | - | -
rxn13096_c: Mitochondrial thiamine pyrophosphate carrier 1 | TPP [extracellular] <=> TPP [cytosol] | several | - | - | -
rxn08921_c: magnesium (Mg+2) transport in/out via proton antiport (periplasm) | Mg [extracellular] + 2 H+ [extracellular] <=> 2 H+ [cytosol] + Mg [cytosol] | several | - | - | -
rxn09737_c: 5,10-Methylenetetrahydrofolate transport, diffusion, mitochondrial | 5-10-Methylenetetrahydrofolate [extracellular] <=> 5-10-Methylenetetrahydrofolate [cytosol] | several | - | - | -
rxn08099_c: D-alanyl-D-alanine (DalaDala) transport via diffusion (extracellular to periplasm) | Ala-Ala [extracellular] <=> Ala-Ala [cytosol] | several | - | - | -
rxn09732_c: all-trans-Octaprenyl diphosphate | Farnesylfarnesylgeraniol [extracellular] <=> Farnesylfarnesylgeraniol [cytosol] | several | - | - | -
rxn34400_c: prephenate transport | Prephenate [extracellular] <=> Prephenate [cytosol] | several | - | - | -
rxn38518_c: Rxn0-1683.Ce.Maizeexp.Hyaluronate_Hyaluronate | Hyaluronate [extracellular] <=> Hyaluronate [cytosol] | several | - | - | -
rxn38766_c: Trans-Rxnbwi-115630.Cg.Maizeexp.Cmp-Kdo_Cmp-Kdo | CMP-KDO [extracellular] <=> CMP-KDO [cytosol] | several | - | - | -
rxn09798_c: 3-Methyl-2-oxopentanoate transport, diffusion, mitochondrial | 3MOP [extracellular] <=> 3MOP [cytosol] | several | - | - | -
rxn08303_c: dAMP transport via diffusion (extracellular to periplasm) | dAMP [extracellular] <=> dAMP [cytosol] | several | - | - | -
rxn09342_c: UDP-N-acetyl-D-glucosamine transport via diffusion (extracellular to periplasm) | UDP-N-acetylglucosamine [extracellular] <=> UDP-N-acetylglucosamine [cytosol] | several | - | - | -
rxn09190_c: L-Prolinylglycine transport via diffusion (extracellular to periplasm) | L-Prolinylglycine [extracellular] <=> L-Prolinylglycine [cytosol] | several | - | - | -
rxn08947_c: manganese transport in via permease (no H+) | Mn2+ [extracellular] <=> Mn2+ [cytosol] | several | - | - | -
rxn08761_c: KDO(2)-lipid IV A transport via vector (periplasm to extracellular) | kdo2-lipid iva [extracellular] <=> kdo2-lipid iva [cytosol] | several | - | - | -
rxn31570_c: Intracellular_FADH2_transport | FADH2 [extracellular] <=> FADH2 [cytosol] | several | - | - | -
rxn09851_c: fatty acid peroxisomal transport via ABC system | Tetradecenoyl-CoA [extracellular] + H2O [extracellular] + ATP [cytosol] <=> ADP [cytosol] + Phosphate [cytosol] + H+ [cytosol] + Tetradecenoyl-CoA [cytosol] | several | - | - | -
rxn08233_c: Chloride/Proton Antiport | 2 Cl- [extracellular] + H+ [extracellular] <=> H+ [cytosol] + 2 Cl- [cytosol] | several | - | - | -
rxn13396_c: sphinganine 1-phosphate endoplasmic reticular transport | Sphinganine 1-phosphate [extracellular] <=> Sphinganine 1-phosphate [cytosol] | several | - | - | -
rxn30265_c: Dipeptide transport (ala-his) | L-ala-L-his [extracellular] <=> L-ala-L-his [cytosol] | several | - | - | -
rxn09019_c: nitrite Reductase (Menaquinole-8, periplasm) | H+ [extracellular] + Nitrite [extracellular] + 3 Menaquinol 8 [extracellular] => 2 H2O [cytosol] + NH3 [cytosol] + 3 Menaquinone 8 [cytosol] | several | - | - | -
rxn09352_c: UDP-D-glucuronate transport via diffusion (extracellular to periplasm) | UDPglucuronate [extracellular] <=> UDPglucuronate [cytosol] | several | - | - | -
rxn08533_c: Fructoselysine transport via proton symport (periplasm) | fructoselysine [extracellular] + H+ [extracellular] <=> H+ [cytosol] + fructoselysine [cytosol] | several | - | - | -
rxn30267_c: Dipeptide transport (ala-leu) | L-ala-L-leu [extracellular] <=> L-ala-L-leu [cytosol] | several | - | - | -
rxn27379_c: sodium independent glutamine/arginine exchange | L-Arginine [extracellular] + L-Glutamine [extracellular] <=> L-Arginine [cytosol] + L-Glutamine [cytosol] | several | - | - | -
rxn47859_c: Cotransport of L-alanine and H+ | 2 L-Alanine [extracellular] + 2 H+ [extracellular] <=> 2 L-Alanine [cytosol] + 2 H+ [cytosol] | several | - | - | -
rxn18585_c: Nonpolar-Amino-Acid-Transporting Atpase | H2O [extracellular] + ATP [cytosol] + L-Tryptophan [extracellular] => ADP [cytosol] + Phosphate [cytosol] + L-Tryptophan [cytosol] + H+ [cytosol] | several | 3.6.3.22 | - | -
rxn44825_c: Cotransport of L-histidine and H+ | 2 H+ [extracellular] + 2 L-Histidine [extracellular] <=> 2 H+ [cytosol] + 2 L-Histidine [cytosol] | several | - | - | -
rxn05300_c: Trans-Rxnbwi-115637.Ce.Maizeexp.Thr_Thr | H+ [extracellular] + L-Threonine [extracellular] <=> H+ [cytosol] + L-Threonine [cytosol] | several | - | - | -
rxn32502_c: - | L-Glutamate [extracellular] + L-Proline [extracellular] <=> L-Glutamate [cytosol] + L-Proline [cytosol] | several | - | - | -
rxn09865_c: aspartate-glutamate peroxisomal shuttle | L-Glutamate [extracellular] + L-Aspartate [extracellular] <=> L-Glutamate [cytosol] + L-Aspartate [cytosol] | several | - | - | -
rxn42058_c: Cotransport of L-glycine and H+ | 2 Glycine [extracellular] + 2 H+ [extracellular] <=> 2 Glycine [cytosol] + 2 H+ [cytosol] | several | - | - | -
rxn42988_c: Cotransport of L-serine and H+ | 2 L-Serine [extracellular] + 2 H+ [extracellular] <=> 2 L-Serine [cytosol] + 2 H+ [cytosol] | several | - | - | -
rxn05244_c: Trans-Rxnbwi-115637.Ce.Maizeexp.Ile_Ile | H+ [extracellular] + L-Isoleucine [extracellular] <=> H+ [cytosol] + L-Isoleucine [cytosol] | several | - | - | -
rxn47074_c: Cotransport of L-cysteine and H+ | 2 H+ [extracellular] + 2 L-Cysteine [extracellular] <=> 2 H+ [cytosol] + 2 L-Cysteine [cytosol] | several | - | - | -
rxn47471_c: Cotransport of L-methionine and H+ | 2 L-Methionine [extracellular] + 2 H+ [extracellular] <=> 2 L-Methionine [cytosol] + 2 H+ [cytosol] | several | - | - | -
rxn05669_c: Trans-Rxnbwi-115637.Ce.Maizeexp.Val_Val | H+ [extracellular] + L-Valine [extracellular] <=> H+ [cytosol] + L-Valine [cytosol] | several | - | - | -
rxn40745_c: Cotransport of L-phenylalanine and H+ | 2 L-Phenylalanine [extracellular] + 2 H+ [extracellular] <=> 2 L-Phenylalanine [cytosol] + 2 H+ [cytosol] | several | - | - | -
rxn18579_c: ATP phosphohydrolase (polar-amino-acid-importing) | H2O [extracellular] + ATP [cytosol] + L-Tyrosine [extracellular] => ADP [cytosol] + Phosphate [cytosol] + H+ [cytosol] + L-Tyrosine [cytosol] | several | 3.6.3.21 | - | -
rxn46214_c: Cotransport of L-leucine and H+ | 2 H+ [extracellular] + 2 L-Leucine [extracellular] <=> 2 H+ [cytosol] + 2 L-Leucine [cytosol] | several | - | - | -
rxn05220_c: Trans-Rxnbwi-115362.Ce.Maizeexp.Asn_Asn | L-Asparagine [extracellular] <=> L-Asparagine [cytosol] | several | - | - | -
rxn05226_c: D-Glucose Transport Via Pep:Pyr Pts | D-Glucose [extracellular] + Phosphoenolpyruvate [cytosol] => Pyruvate [cytosol] + D-glucose-6-phosphate [cytosol] | several | - | - | -
rxn08856_c: L-lysine transport via diffusion (extracellular to periplasm) | L-Lysine [extracellular] <=> L-Lysine [cytosol] | several | - | - | -